Trehalose biosynthesis in Skermanella stibiiresistens SB22

Class: Glycan biosynthesis. Proteins placed by automatic annotation (unreviewed entries).

Member: alpha,alpha-trehalose-phosphate synthase (UDP-forming) (EC 2.4.1.15). Genes: N825_30465 (W9H472)
  D-glucose 6-phosphate + UDP-alpha-D-glucose = alpha,alpha-trehalose 6-phosphate + UDP + H(+) [RHEA:18889]
Member: trehalose-phosphatase (EC 3.1.3.12). Genes: N825_30455 (W9HAX6)
  alpha,alpha-trehalose 6-phosphate + H2O = alpha,alpha-trehalose + phosphate [RHEA:23420]
Other members. Genes: N825_10360 (W9H233)
